Glycine biosynthesis in Pseudothermotoga thermarum DSM 5069

Class: Amino-acid biosynthesis. Proteins placed by automatic annotation (unreviewed entries).

Sub-pathway: glycine from L-serine
Step 1 of 1: glycine hydroxymethyltransferase (EC 2.1.2.1). Genes: glyA (Theth_0604, F7YXP8)
  (6R)-5,10-methylene-5,6,7,8-tetrahydrofolate + glycine + H2O = (6S)-5,6,7,8-tetrahydrofolate + L-serine [RHEA:15481]
